Organism: Pontibacter korlensis X14-1T, genome GCF_000973725.1 (Bacteroidota); 7 of 13 orthologous groups of one pathway present.

- PanB, Ketopantoate hydroxymethyltransferase (COG0413; EC 2.1.2.11): PKOR_RS03180 (WP_046314020.1, 271 aa), PKOR_RS03235 (WP_046309105.1, 273 aa), PKOR_RS09760 (WP_046314332.1, 272 aa)
- PanE, Ketopantoate reductase (COG1893; EC 1.1.1.169): PKOR_RS17940 (WP_046312496.1, 310 aa)
- PanD, Aspartate 1-decarboxylase (COG0853; EC 4.1.1.11): PKOR_RS06675 (WP_046309867.1, 115 aa)
- GadA, Aspartate 1-decarboxylase (COG0076; EC 4.1.1.11): PKOR_RS20120 (WP_046313068.1, 477 aa)
- PanC, Pantothenate synthetase (pantoate--beta-alanine ligase, AMP-forming) (COG0414; EC 6.3.2.1): PKOR_RS06670 (WP_046309866.1, 284 aa)
- CoaD, Phosphopantetheine adenylyltransferase (COG0669; EC 2.7.7.3): PKOR_RS17615 (WP_046312439.1, 158 aa)
- CoaE, Dephospho-CoA kinase (COG0237; EC 2.7.1.24): PKOR_RS06860 (WP_046309903.1, 198 aa)
Not found in this genome: aPPS (COG1701), CoaA (COG1072), PanK (COG5146), PoK (COG1829), CoaBC (COG0452), CAB4 (COG1019)

Pathway or system: Pantothenate/CoA biosynthesis.
